Tetrahydrofolate interconversion in Streptomyces radiopugnans

Class: One-carbon metabolism. Proteins placed by automatic annotation (unreviewed entries).

Member: glycine hydroxymethyltransferase (EC 2.1.2.1). Genes: glyA (SAMN05216481_102196, A0A1H9B5B3), glyA (SAMN05216481_11325, A0A1H9I6A2)
  (6R)-5,10-methylene-5,6,7,8-tetrahydrofolate + glycine + H2O = (6S)-5,6,7,8-tetrahydrofolate + L-serine [RHEA:15481]
Member: methylenetetrahydrofolate reductase (NADH) (EC 1.5.1.54); methylenetetrahydrofolate reductase [NAD(P)H] (EC 1.5.1.20). Genes: SAMN05216481_101723 (A0A1H8ZWI0), SAMN05216481_1392 (A0A1H9KYJ9)
  (6S)-5-methyl-5,6,7,8-tetrahydrofolate + NAD(+) = (6R)-5,10-methylene-5,6,7,8-tetrahydrofolate + NADH + H(+) [RHEA:19821]
Member: methylenetetrahydrofolate dehydrogenase (NADP(+)) (EC 1.5.1.5); methenyltetrahydrofolate cyclohydrolase (EC 3.5.4.9). Genes: folD (SAMN05216481_11246, A0A1H9HV86)
  (6R)-5,10-methylene-5,6,7,8-tetrahydrofolate + NADP(+) = (6R)-5,10-methenyltetrahydrofolate + NADPH [RHEA:22812]
  (6R)-5,10-methenyltetrahydrofolate + H2O = (6R)-10-formyltetrahydrofolate + H(+) [RHEA:23700]
